EMBL GEMs Deinococcus gobiensis I 0: Reactions with no subsystem
Organism: Deinococcus gobiensis I 0
18 reactions and 13 genes.

reaction | equation | compartment | EC | gene rule | PMID
Alcohol dehydrogenase (propanol) | NAD+ + 1-Propanol ⇌ H+ + NADH + Propanal | cytosol | 1.1.1.202 | WP_014685544.1 | -
Arsenate reductase (thioredoxin) | Arsenate + Reduced thioredoxin → Arsenite + H2O + Oxidized thioredoxin | cytosol | 1.20.4.4 | WP_014682926.1 | -
LL-diaminopimelate aminotransferase | LL-2,6-Diaminoheptanedioate + 2-Oxoglutarate → L-Glutamate + H+ + H2O + 2,3,4,5-Tetrahydrodipicolinate | cytosol | 2.6.1.83 | - | -
Biomass reaction | 0.000215957 10-Formyltetrahydrofolate + 0.497466 L-Alanine + 0.000215957 S-Adenosyl-L-methionine + 0.286451 L-Arginine + 0.233442 L-Asparagine + 0.233442 L-Aspartate + 52.4155 ATP + 0.00504062 Calcium + 0.00504062 Chloride + 0.000557809 CoA + 9.68419e-05 Co2+ + 0.129292 CTP + 0.000686609 Cu2+ + 0.0886878 L-Cysteine + 0.0253397 DATP + 0.0261638 DCTP + 0.0261638 DGTP + 0.0253397 DTTP + 0.000215957 FAD + 0.00650293 Fe2+ + 0.00756142 Fe3+ + 0.254849 L-Glutamine + 0.254849 L-Glutamate + 0.59329 Glycine + 0.208303 GTP + 47.0666 H2O + 0.0917461 L-Histidine + 0.281354 L-Isoleucine + 0.189029 Potassium + 0.436303 L-Leucine + 0.332324 L-Lysine + 0.148832 L-Methionine + 0.00840103 Magnesium + 0.000215957 5,10-Methylenetetrahydrofolate + 0.000669178 Mn2+ + 9.68419e-05 Menaquinol 8 + 0.00177318 NAD+ + 0.000432883 NADP+ + 0.179414 L-Phenylalanine + 0.214074 L-Proline + 0.000215957 Pyridoxal 5'-phosphate + 0.000215957 Riboflavin + 0.208977 L-Serine + 0.004201 Sulfate + 0.000215957 5,6,7,8-Tetrahydrofolate + 0.000215957 Thiamine diphosphate + 0.245675 L-Threonine + 0.0550478 L-Tryptophan + 0.133541 L-Tyrosine + 0.0968419 Undecaprenyl-diphospho-N-acetylmuramoyl-(N-acetylglucosamine)-L-ala-D-glu-meso-2,6-diaminopimeloyl-D-ala-D-ala + 0.139553 UTP + 0.409798 L-Valine + 0.000330231 Zinc → 52.2462 ADP + 52.2462 H+ + 52.242 Phosphate + 0.749462 Diphosphate | cytosol | - | - | -
3 hydroxyacyl CoA dehydratase  3 hydroxydodecanoyl CoA | (S)-3-Hydroxydodecanoyl-CoA ⇌ H2O + Trans Dodec 2 enoyl CoA | cytosol | - | WP_014683581.1 | -
Ferredoxin : nadp reductase | H+ + NADH + 2 NADP+ + Ferredoxin (reduced form 4:2) → NAD+ + 2 NADPH + Ferredoxin (oxidized form 4:2) | cytosol | - | WP_014684050.1 | -
3 hydroxyacyl CoA dehydrogenase  acetoacetyl CoA | Acetoacetyl-CoA + H+ + NADH ⇌ NAD+ + S 3 Hydroxybutyryl CoA | cytosol | - | WP_014684613.1 or WP_014685644.1 | -
3 hydroxyacyl CoA dehydratase  3 hydroxybutanoyl CoA | S 3 Hydroxybutyryl CoA ⇌ Crotonoyl-CoA + H2O | cytosol | - | WP_014683581.1 | -
IMP cyclohydrolase | 5-Formamido-1-(5-phospho-D-ribosyl)imidazole-4-carboxamide → H2O + IMP | cytosol | 3.5.4.10 | WP_085961072.1 | -
Acetohydroxy acid isomeroreductase | (S)-2-Acetolactate + H+ + NADPH → (R)-2,3-Dihydroxy-3-methylbutanoate + NADP+ | cytosol | 1.1.1.86 | WP_014685339.1 | -
Phosphoglycerate kinase | 3-Phospho-D-glyceroyl phosphate + ADP ⇌ 3-Phospho-D-glycerate + ATP | cytosol | - | WP_014684970.1 | -
Phosphoglycerate mutase | 3-Phospho-D-glycerate ⇌ D-Glycerate 2-phosphate | cytosol | 5.4.2.12 | WP_014685595.1 | -
PPGKr | D-Glucose 6-phosphate + H2O → D-Glucose + Phosphate | cytosol | 3.1.3.9 | WP_014685757.1 | -
SCYSSL | 2 Reduced glutathione + S-Sulfo-L-cysteine ⇌ L-Cysteine + Oxidized glutathione + H+ + Sulfite | cytosol | - | - | -
L-alanine dehydrogenase | H+ + NADH + Ammonium + Pyruvate → L-Alanine + H2O + NAD+ | cytosol | 1.4.1.1 | WP_014685509.1 | -
Cystathionine g lyase | H2O + L Cystathionine → 2-Oxobutanoate + L-Cysteine + Ammonium | cytosol | - | WP_014685044.1 | -
Cystathionine b lyase | H2O + L Cystathionine → L-Homocysteine + Ammonium + Pyruvate | cytosol | - | WP_014685044.1 | -
Cystathionine b synthase | L-Homocysteine + L-Serine → H2O + L Cystathionine | cytosol | - | - | -